UMP biosynthesis via salvage pathway in Flagellimonas chongwuensis

Class: Pyrimidine metabolism. Proteins placed by automatic annotation (unreviewed entries).

Sub-pathway: UMP from uridine
Step 1 of 1: uridine/cytidine kinase (EC 2.7.1.48). Genes: GUA46_10530 (A0A850NKC5)
  uridine + ATP = UMP + ADP + H(+) [RHEA:16825]
  cytidine + ATP = CMP + ADP + H(+) [RHEA:24674]
